Gut microbiome atlas model msp_0394: Fructose and mannose metabolism
Organism: unclassified Parabacteroides (metagenomic species pangenome msp_0394)
11 reactions.
The model file names no subsystems; reactions are grouped by the subsystem or pathway that their identifiers have in BiGG, VMH, KEGG or MetaCyc, so a group may be only a fragment of its pathway.

1. L-Rhamnose ketol-isomerase (rxn01761), EC 5.3.1.14
   L-Rhamnose <-> L-Rhamnulose  (cytosol)

2. ATP:L-rhamnulose 1-phosphotransferase (rxn02161), EC 2.7.1.5
   ATP + L-Rhamnulose <-> ADP + L-Rhamnulose 1-phosphate  (cytosol)

3. L-Rhamnulose-1-phosphate lactaldehyde-lyase (rxn01621), EC 4.1.2.19
   L-Rhamnulose 1-phosphate <-> Glycerone-phosphate + L-Lactaldehyde  (cytosol)

4. ATP:6-deoxy-L-galactose 1-phosphotransferase (rxn02262), EC 2.7.1.52
   ATP + L-Fucose <-> ADP + L-Fucose 1-phosphate  (cytosol)

5. Protein-N(pai)-phosphohistidine:sugar N(pai)-phosphotransferase (rxn06201), EC 2.7.1.69
   H+ + D-Mannose + Protein N-pros-phosphohistidine -> D-mannose-6-phosphate + Protein histidine  (cytosol)

6. D-Mannose 6-phosphate 1,6-phosphomutase (rxn01329), EC 5.4.2.8
   D-mannose-6-phosphate <-> D-Mannose1-phosphate  (cytosol)

7. GTP:alpha-D-mannose-1-phosphate guanylyltransferase (rxn00641), EC 2.7.7.13
   GTP + D-Mannose1-phosphate <-> PPi + GDP-mannose  (cytosol)

8. GDPmannose 4,6-hydro-lyase (rxn00642), EC 4.2.1.47
   GDP-mannose -> H2O + GDP-4-dehydro-D-rhamnose  (cytosol)

9. GDP-L-fucose:NADP+ 4-oxidoreductase (3,5-epimerizing) (rxn03962), EC 1.1.1.271
   NADPH + H+ + GDP-4-dehydro-D-rhamnose -> NADP + GDP-L-fucose  (cytosol)

10. Protein-N(pai)-phosphohistidine:sugar N(pai)-phosphotransferase (rxn06348), EC 2.7.1.69
   H+ + D-Fructose + Protein N-pros-phosphohistidine -> D-fructose-1-phosphate + Protein histidine  (cytosol)

11. D-Fructose 1-phosphate D-glyceraldehyde-3-phosphate-lyase (rxn01870), EC 4.1.2.13
   D-fructose-1-phosphate -> Glycerone-phosphate + D-Glyceraldehyde  (cytosol)